A KEGG organism pathway
Organism: Corynebacterium jeikeium (Prokaryotes > Bacteria > Actinomycetota > Corynebacterium)
Genes are placed on KEGG's reference pathway by orthology. The organism may not use every step.

[Reactions]
- Dolichyl phosphate D-mannose + [Protein]-L-serine => (Man)1 (Ser/Thr)1. Dolichyl phosphate D-mannose + [Protein]-L-serine <=> Dolichyl phosphate + G13027 (R07620, EC 2.4.1.109). Catalysed by dolichyl-phosphate-mannose-protein mannosyltransferase: jk1519.

Name of this pathway: Mannose type O-glycan biosynthesis - Corynebacterium jeikeium
KEGG pathway cjk00515
Class: Metabolism > Glycan biosynthesis and metabolism
